glucosinolate biosynthesis from trihomomethionine in Roseitalea porphyridii
Subsystem of Roseitalea-porphyridii (paromita98/RECONSTRUCTION-OF-GENOME-SCALE-METABOLIC-MODEL), a genome-scale metabolic model of Roseitalea porphyridii. It holds 7 reactions and 2 genes.

- H2O + L-Cysteine => H+ + Pyruvate + NH3 + H2S in the cytosol. L-Cysteine hydrogen-sulfide-lyase (deaminating; pyruvate-forming) (EC 4.4.1.13, 4.4.1.6, 4.4.1.8), encoded by NZ_CP036532_1_393568_394593.
- H2O + L-Cystine <=> Pyruvate + NH3 + Thiocysteine in the cytosol. L-Cystine L-Cysteine-lyase (deaminating) (EC 4.4.1.13, 4.4.1.6, 4.4.1.8), encoded by NZ_CP036532_1_393568_394593.
- H2O + Cystathionine => Pyruvate + NH3 + Homocysteine in the cytosol. Cystathionine L-homocysteine-lyase (deaminating) (EC 4.4.1.13, 4.4.1.6, 4.4.1.8), encoded by NZ_CP036532_1_2089901_2091067.
- H2O + Selenocystathionine => Pyruvate + NH3 + Selenohomocysteine in the cytosol. Selenocystathionine L-homocysteine-lyase (deaminating) (EC 4.4.1.13, 4.4.1.6, 4.4.1.8), encoded by NZ_CP036532_1_2089901_2091067.
- H2O + H+ + S-Alkyl-L-cysteine => Pyruvate + NH3 + Alkyl thiol in the cytosol. S-Alkyl-L-cysteine alkylthiol-lyase (deaminating) (EC 4.4.1.13, 4.4.1.6, 4.4.1.8), encoded by NZ_CP036532_1_2089901_2091067.
- H2O + H+ + S-Aryl-L-cysteine => Pyruvate + NH3 + RSH in the cytosol. RS-CH2-CH(NH3+)COO- thiol-lyase (deaminating) (EC 4.4.1.13, 4.4.1.6, 4.4.1.8), encoded by NZ_CP036532_1_2089901_2091067.
- H2O + (2R)-2-azaniumyl-4-{[(2R)-2-azaniumyl-2-carboxylatoethyl]sulfanyl}butanoate => Pyruvate + NH3 + Homocysteine in the cytosol. L-cystathionine L-homocysteine-lyase (deaminating; pyruvate-forming) (EC 4.4.1.13, 4.4.1.6, 4.4.1.8), encoded by NZ_CP036532_1_2089901_2091067.

Genes: NZ_CP036532_1_393568_394593, NZ_CP036532_1_2089901_2091067